One subsystem of EMBL GEMs Psychrobacter alimentarius PAMC 27889, a genome-scale metabolic model of Psychrobacter alimentarius PAMC 27889: 3 reactions and 2 genes.
The model file names no subsystems; reactions are grouped by the subsystem or pathway that their identifiers have in BiGG, VMH, KEGG or MetaCyc, so a group may be only a fragment of its pathway.

1. Adenylate kinase
   CMP + CTP <-> 2 CDP  (cytosol)
   Genes: adk

2. Adenylate kinase
   CTP + DCMP <-> CDP + DCDP  (cytosol)
   Genes: adk

3. Sulfate adenylyltransferase, EC 2.7.7.4
   ATP + H+ + Sulfate -> Adenosine 5'-phosphosulfate + Diphosphate  (cytosol)
   Genes: sat

Genes: adk, sat

Subsystem: Nucleotides